A KEGG organism pathway
Organism: Sulfolobus acidocaldarius SUSAZ (Prokaryotes > Archaea > Thermoproteota > Sulfolobus)
Projected from a reference pathway through KEGG orthologs, so not all of it need apply to this organism.

Genes
SUSAZ_06820: anthranilate synthase subunit I [K01657; EC 4.1.3.27]
SUSAZ_06825: anthranilate synthase subunit II [K01658; EC 4.1.3.27]
SUSAZ_05305: hypothetical protein [K01897; EC 6.2.1.3]
SUSAZ_05370: acyl-CoA synthetase [K01897; EC 6.2.1.3]
SUSAZ_09075: AMP-dependent synthetase [K01897; EC 6.2.1.3]
SUSAZ_10140: acyl-CoA synthetase [K01897; EC 6.2.1.3]
SUSAZ_02210: peptide ABC transporter substrate-binding protein [K02035]
SUSAZ_04810: ABC transporter substrate-binding protein [K02035]
SUSAZ_02205: peptide ABC transporter permease [K02033]
SUSAZ_04805: peptide ABC transporter permease [K02033]
SUSAZ_02200: peptide ABC transporter permease [K02034]
SUSAZ_04800: peptide ABC transporter permease [K02034]
SUSAZ_02195: peptide ABC transporter ATPase [K02031]
SUSAZ_04795: ABC transporter [K02031]
SUSAZ_04790: ABC transporter [K02032]
SUSAZ_02590: preprotein translocase subunit SecY [K03076]
SUSAZ_06940: cell division protein FtsY [K03110]
SUSAZ_06260: signal recognition particle [K03106; EC 3.6.5.4]

This pathway is Quorum sensing - Sulfolobus acidocaldarius SUSAZ.
KEGG pathway sacs02024
Class: Cellular Processes > Cellular community - prokaryotes
